L-phenylalanine biosynthesis in Dechloromonas denitrificans

Class: Amino-acid biosynthesis. Proteins placed by automatic annotation (unreviewed entries).

Sub-pathway: phenylpyruvate from prephenate
Step 1 of 1: prephenate dehydratase (EC 4.2.1.51); chorismate mutase (EC 5.4.99.5). Genes: AT959_12110 (A0A133XGP8)
  prephenate + H(+) = 3-phenylpyruvate + CO2 + H2O [RHEA:21648]
  chorismate = prephenate [RHEA:13897]
